Sucrose metabolism in Bacillus gaemokensis

Class: Glycan biosynthesis. Proteins placed by automatic annotation (unreviewed entries).

Other members. Genes: BAGA_26130 (A0A073K350)
